Digestion of dietary carbohydrate

Organism: Bos taurus
Source: Reactome R-BTA-189085; GO: polysaccharide digestion (GO:0044245)

Inferred computationally, by protein orthology, from the curated human pathway; names of forms and residue numbers follow that pathway's proteins.

Parent pathway: Digestion

Evidence (PubMed): 7555019

Steps, following the curated links (steps without a link are placed after those that make their inputs):

1. Digestion of branched starch (amylopectin) by extracellular amylase
Equation: H2O + starch (amylopectin) => Mal + maltotriose + limit dextrin
Location: extracellular region
Enzyme or catalyst: alpha-amylase, alpha-amylase activity (EC 3.2.1.1)
Where:
  Mal = maltose
  maltotriose = alpha-maltotriose
  alpha-amylase = any of Homologues of AMY2A, LOC539383
  Homologues of AMY2A = any of A0A3Q1LQY4, AMY2B, LOC539383
Evidence (PubMed): 8368500, 15299664, 2452973, 10769135
Next: step 4, step 7, step 2, step 5, step 6

2. Digestion of 1-6 linkages of limit dextrins to yield maltose, maltotriose, longer maltosides, and glucose
Equation: H2O + limit dextrin => Mal + Glc + maltotriose
Location: extracellular region
Enzyme or catalyst: sucrase-isomaltase dimer [plasma membrane], alpha-1,4-glucosidase activity (EC 3.2.1.20)
Where:
  Glc = D-glucopyranose
  sucrase-isomaltase dimer = complex of 2 sucrase-isomaltase
  sucrase-isomaltase = complex of SI(2-1006), SI(1008-1826)
Evidence (PubMed): 9446624, 807575, 3897250
Next: step 4, step 7, step 5, step 6
Leads on, in another pathway, to: SLC5A1 cotransports Glc,Gal with Na+ from extracellular region to cytosol (in Intestinal hexose absorption)

3. Digestion of linear starch (amylose) by extracellular amylase
Equation: starch (amylose) + H2O => Mal + maltotriose
Location: extracellular region
Enzyme or catalyst: alpha-amylase, alpha-amylase activity (EC 3.2.1.1)
Evidence (PubMed): 8368500, 15299664, 2452973, 10769135
Next: step 4, step 7, step 5, step 6

4. maltotriose + H2O => maltose + D-glucose (sucrase-isomaltase)
Equation: H2O + maltotriose => Mal + Glc
Location: extracellular region
Enzyme or catalyst: sucrase-isomaltase dimer [plasma membrane], alpha-1,4-glucosidase activity (EC 3.2.1.20)
Evidence (PubMed): 12547908, 3897250
Next: step 7, step 6
Leads on, in another pathway, to: SLC5A1 cotransports Glc,Gal with Na+ from extracellular region to cytosol (in Intestinal hexose absorption)

5. maltotriose + H2O => maltose + D-glucose (maltase-glucoamylase)
Equation: H2O + maltotriose => Mal + Glc
Location: extracellular region
Enzyme or catalyst: MGAM dimer [plasma membrane], alpha-1,4-glucosidase activity (EC 3.2.1.20)
Where:
  MGAM dimer = complex of 2 MGAM
Evidence (PubMed): 12547908, 3897250
Next: step 7, step 6
Leads on, in another pathway, to: SLC5A1 cotransports Glc,Gal with Na+ from extracellular region to cytosol (in Intestinal hexose absorption)

6. maltose + H2O => 2 D-glucose (sucrase-isomaltase)
Equation: H2O + Mal => 2 Glc
Location: extracellular region
Enzyme or catalyst: sucrase-isomaltase dimer [plasma membrane], alpha-1,4-glucosidase activity (EC 3.2.1.20)
Evidence (PubMed): 12547908, 3897250
Leads on, in another pathway, to: SLC5A1 cotransports Glc,Gal with Na+ from extracellular region to cytosol (in Intestinal hexose absorption)

7. maltose + H2O => 2 D-glucose (maltase-glucoamylase)
Equation: H2O + Mal => 2 Glc
Location: extracellular region
Enzyme or catalyst: MGAM dimer [plasma membrane], alpha-1,4-glucosidase activity (EC 3.2.1.20)
Evidence (PubMed): 12547908, 3897250
Leads on, in another pathway, to: SLC5A1 cotransports Glc,Gal with Na+ from extracellular region to cytosol (in Intestinal hexose absorption)

8. isomaltose + H2O => 2 D-glucose (sucrase-isomaltase)
Equation: iMal + H2O => 2 Glc
Location: extracellular region
Enzyme or catalyst: sucrase-isomaltase dimer [plasma membrane], alpha-1,4-glucosidase activity (EC 3.2.1.20)
Where:
  iMal = isomaltose
Evidence (PubMed): 20356844, 3800897, 3897250, 7906143

9. lactose + H2O => D-glucose + D-galactose
Equation: Lac + H2O => D-galactose + Glc
Location: extracellular region
Enzyme or catalyst: LCT dimer [plasma membrane], lactase activity (EC 3.2.1.108)
Where:
  Lac = lactose
  D-galactose = aldehydo-D-galactose
  LCT dimer = complex of 2 LCT
Evidence (PubMed): 14616060, 19955176, 3897250, 8951031, 12692040, 7487100
Leads on, in another pathway, to: SLC5A1 cotransports Glc,Gal with Na+ from extracellular region to cytosol (in Intestinal hexose absorption)

10. CHIA hydrolyses chitin
Equation: H2O + chitin => GlcNAc-beta1,4-GlcNAc + GlcNAc-beta1,4-GlcNAc-beta1,4-GlcNAc
Location: extracellular region
Enzyme or catalyst: CHIA, chitinase activity (EC 3.2.1.14)
Where:
  GlcNAc-beta1,4-GlcNAc = N-acetyl-beta-D-glucosaminyl-(1->4)-N-acetyl-beta-D-glucosaminyl group
  GlcNAc-beta1,4-GlcNAc-beta1,4-GlcNAc = N-acetyl-beta-D-glucosaminyl-(1->4)-N-acetyl-beta-D-glucosaminyl-(1->4)-N-acetyl-beta-D-glucosaminyl group
Evidence (PubMed): 16584180, 19435888, 11085997, 19241384, 18824549

11. sucrose + H2O => glucose + fructose
Equation: H2O + Suc => Fru + Glc
Location: extracellular region
Enzyme or catalyst: sucrase-isomaltase dimer [plasma membrane], sucrose alpha-glucosidase activity (active unit: SI(1008-1826)) (EC 3.2.1.48)
Where:
  Suc = sucrose
  Fru = D-fructose
Evidence (PubMed): 807575, 3800897, 3897250
Leads on, in another pathway, to: Transport (influx) of fructose by GLUT5 (in Intestinal hexose absorption); SLC5A1 cotransports Glc,Gal with Na+ from extracellular region to cytosol (in Intestinal hexose absorption)

Participating genes (7): A0A3Q1LQY4, AMY2B, CHIA, LCT, LOC539383, MGAM, SI